Coenzyme A biosynthesis in Pseudoalteromonas luteoviolacea DSM 6061

Class: Cofactor biosynthesis. Proteins placed by automatic annotation (unreviewed entries).

Sub-pathway: CoA from (R)-pantothenate
Step 1 of 5: pantothenate kinase (EC 2.7.1.33). Genes: coaX (N475_10915, A0A162A0D6)
  (R)-pantothenate + ATP = (R)-4'-phosphopantothenate + ADP + H(+) [RHEA:16373]
Step 3 of 5: phosphopantothenoylcysteine decarboxylase (EC 4.1.1.36); phosphopantothenate--cysteine ligase (CTP) (EC 6.3.2.5). Genes: coaBC (N475_16350, A0A161ZWT2)
  N-[(R)-4-phosphopantothenoyl]-L-cysteine + H(+) = (R)-4'-phosphopantetheine + CO2 [RHEA:16793]
  (R)-4'-phosphopantothenate + L-cysteine + CTP = N-[(R)-4-phosphopantothenoyl]-L-cysteine + CMP + diphosphate + H(+) [RHEA:19397]
Step 4 of 5: pantetheine-phosphate adenylyltransferase (EC 2.7.7.3). Genes: coaD (N475_11875, A0A166XK92)
  (R)-4'-phosphopantetheine + ATP + H(+) = 3'-dephospho-CoA + diphosphate [RHEA:19801]
Step 5 of 5: dephospho-CoA kinase (EC 2.7.1.24). Genes: coaE (N475_06775, A0A161XWI8)
  3'-dephospho-CoA + ATP = ADP + CoA + H(+) [RHEA:18245]
